A KEGG organism pathway
Organism: Brenneria goodwinii (Prokaryotes > Bacteria > Enterobacteria > Brenneria)
Derived from the reference map by orthology, which does not show that the pathway is active here.
Only part of this genome's gene assignments is listed here.

Reactions
Palmitoyl-CoA => Hexadecanoic acid. Palmitoyl-CoA + H2O <=> CoA + Hexadecanoic acid (R01274, EC 3.1.2.2, 3.1.2.-). Catalysed by acyl-CoA thioesterase I: AWC36_12440; acyl-CoA thioesterase: AWC36_07895.

The pathway described above: Biosynthesis of unsaturated fatty acids - Brenneria goodwinii
KEGG pathway bgj01040
Class: Metabolism > Lipid metabolism
